Clusters of the STRING functional association network
Organism: Phoenix dactylifera
Each line gives the genes, then the name.

LOC103708989, LOC103719714, LOC103721640, LOC103709352, LOC103709323 -> non-SMC mitotic condensation complex subunit 1, and Clathrin propeller repeat
LOC103695733, LOC103697128, LOC103697435, LOC103698302, LOC103699184, LOC103701598, LOC103701962, LOC103703619, LOC103703641, LOC103706262, LOC103707616, LOC103707756, LOC103708016, LOC103709103, LOC103711445, LOC103711632, LOC103712943, LOC103715066, LOC103716117, LOC103716322, LOC103717859, LOC103718160, LOC103721350, LOC103721552, LOC103721867, LOC103721842, LOC103723235, LOC103699505, LOC103708850, LOC103711438, LOC103698328, LOC103724203, LOC103706723, LOC103719106 -> Small-subunit processome, and Dip2/Utp12 Family
LOC103701023, LOC103704245, LOC103709365, LOC103721991, LOC103712821, LOC103711652, LOC103715902 -> AP-3 adaptor complex, and Adaptor complexes medium subunit family
LOC103695733, LOC103697435, LOC103698302, LOC103699184, LOC103701598, LOC103701962, LOC103703619, LOC103706262, LOC103707616, LOC103708016, LOC103709103, LOC103711632, LOC103712943, LOC103715066, LOC103716117, LOC103716322, LOC103717859, LOC103718160, LOC103721350, LOC103721552, LOC103721842, LOC103699505, LOC103708850, LOC103698328, LOC103724203, LOC103706723, LOC103719106 -> Small-subunit processome, and Regulation of transcription by RNA polymerase I
LOC103695733, LOC103698302, LOC103701598, LOC103707616, LOC103709103, LOC103711632, LOC103712943, LOC103715066, LOC103716117, LOC103716322, LOC103717859, LOC103718160, LOC103721350, LOC103698328, LOC103706723 -> Mixed, incl. Pwp2p-containing subcomplex of 90S preribosome, and Regulation of transcription by RNA polymerase I
LOC103698093, LOC103704028, LOC103711206, LOC103714331, LOC103716500, LOC103716526, LOC103721118, LOC103716209 -> Clathrin light chain, and ENTH domain
LOC103710126, LOC103717568, LOC103718871, LOC103719736, LOC113462107, LOC103709732 -> Mixed, incl. Regulated-SNARE-like domain, and Synaptobrevin
LOC103695733, LOC103701598, LOC103716117, LOC103717859, LOC103698328 -> Pwp2p-containing subcomplex of 90S preribosome
LOC103696043, LOC103698229, LOC103698901, LOC103701112, LOC103701476, LOC103701518, LOC103703387, LOC103704723, LOC103705179, LOC103707638, LOC103708236, LOC103708594, LOC103708677, LOC103711668, LOC103712390, LOC103713096, LOC103714569, LOC103714634, LOC103715515, LOC103716823, LOC103717505, LOC103717757, LOC103718879, LOC103720101, LOC103721499, LOC103722490, LOC103723097, LOC103724131, LOC103697878, LOC103714121, LOC113460993, LOC103714374 -> Mixed, incl. Retromer complex, and WASH complex
LOC103696043, LOC103698229, LOC103698901, LOC103701476, LOC103701518, LOC103703387, LOC103705179, LOC103707638, LOC103708236, LOC103711668, LOC103712390, LOC103713096, LOC103714569, LOC103714634, LOC103715515, LOC103716823, LOC103717505, LOC103717757, LOC103718879, LOC103720101, LOC103721499, LOC103722490, LOC103723097, LOC103724131, LOC103697878, LOC103714121, LOC103714374 -> Mixed, incl. Retromer complex, and WASH complex
LOC103698229, LOC103701476, LOC103701518, LOC103703387, LOC103705179, LOC103707638, LOC103711668, LOC103713096, LOC103714569, LOC103714634, LOC103715515, LOC103716823, LOC103717505, LOC103717757, LOC103718879, LOC103720101, LOC103721499, LOC103722490, LOC103723097, LOC103724131, LOC103714374 -> Retromer complex, and Xyloglucan:xyloglucosyl transferase activity
LOC103701476, LOC103701518, LOC103703387, LOC103705179, LOC103711668, LOC103713096, LOC103714634, LOC103715515, LOC103716823, LOC103717505, LOC103717757, LOC103718879, LOC103720101, LOC103722490, LOC103724131, LOC103714374 -> Retromer complex, and Domain in Tre-2, BUB2p, and Cdc16p. Probable Rab-GAPs.
LOC103703387, LOC103705179, LOC103711668, LOC103713096, LOC103714634, LOC103715515, LOC103717757, LOC103718879, LOC103720101, LOC103722490, LOC103724131 -> WNT ligand biogenesis and trafficking, and Vps5 C terminal like
LOC103703387, LOC103705179, LOC103711668, LOC103714634, LOC103717757, LOC103724131 -> WNT ligand biogenesis and trafficking
LOC103696062, LOC103717924, LOC103718960, LOC103699930, LOC103717928 -> Protein of unknown function (DUF677), and Acetyltransferase (GNAT) domain
LOC103707189, LOC103708484, LOC103714198, LOC103716668, LOC103711229 -> SH3 domain, and Dynamin GTPase effector domain
LOC103696157, LOC103701760, LOC103702071, LOC103703101, LOC103703744, LOC103704499, LOC103709762, LOC103711250, LOC103711354, LOC103715204, LOC103719740, LOC103720600, LOC103722255, LOC103722592, LOC103696105, LOC103705731, LOC103711323, LOC103697811, LOC103707672, LOC103709075, LOC103720005 -> Inositol trisphosphate phosphatase activity, and Response to mycotoxin
LOC103696157, LOC103702071, LOC103703744, LOC103704499, LOC103709762, LOC103711250, LOC103711354, LOC103719740, LOC103720600, LOC103722255, LOC103696105, LOC103711323, LOC103697811, LOC103707672, LOC103709075, LOC103720005 -> Inositol-polyphosphate 5-phosphatase activity, and Response to mycotoxin
LOC103704499, LOC103711250, LOC103711354, LOC103722255, LOC103696105, LOC103711323, LOC103697811, LOC103707672, LOC103709075, LOC103720005 -> Inositol-polyphosphate 5-phosphatase activity, and Response to mycotoxin
LOC103704499, LOC103722255, LOC103696105, LOC103707672, LOC103709075 -> Response to mycotoxin, and Inositol-polyphosphate 5-phosphatase activity
LOC103696157, LOC103702071, LOC103703744, LOC103709762, LOC103719740, LOC103720600 -> Inositol-polyphosphate 5-phosphatase activity, and Coenzyme A transport
LOC103707616, LOC103711632, LOC103712943, LOC103716322, LOC103721350, LOC103706723 -> Mixed, incl. Regulation of transcription by RNA polymerase I, and AARP2CN (NUC121) domain
LOC103701760, LOC103703101, LOC103715204, LOC103722592, LOC103705731 -> inositol-1,4,5-trisphosphate 5-phosphatase activity, and Protein of unknown function (DUF3675)
LOC103698608, LOC103699109, LOC103701354, LOC103701822, LOC103702324, LOC103702936, LOC103707396, LOC103707875, LOC103709260, LOC103709501, LOC103710163, LOC103712524, LOC103713476, LOC103713553, LOC103717456, LOC103717668, LOC108511015, LOC103708054, LOC103712224, LOC103724019, LOC103704934, LOC103710738, LOC103710848, LOC103715994, LOC113463323 -> Plastid fission, and Positive regulation of long-day photoperiodism, flowering
LOC103701354, LOC103702324, LOC103702936, LOC103707396, LOC103707875, LOC103709260, LOC103710163, LOC103713476, LOC103713553, LOC103717668, LOC103708054, LOC103712224, LOC103724019, LOC103704934, LOC103710738, LOC103710848 -> Plastid fission
LOC103701354, LOC103702324, LOC103707396, LOC103710163, LOC103713476, LOC103713553, LOC103717668, LOC103708054, LOC103712224, LOC103704934, LOC103710738 -> Plastid fission
LOC103701354, LOC103702324, LOC103710163, LOC103717668, LOC103704934, LOC103710738 -> Mixed, incl. Extrinsic component of plastid membrane, and Calcium-dependent ATPase activity
LOC103709501, LOC103712524, LOC108511015, LOC103715994, LOC113463323 -> Possible plasma membrane-binding motif in junctophilins, PIP-5-kinases and protein kinases., and Ion transport protein
LOC103697180, LOC103698571, LOC103698720, LOC103698867, LOC103699344, LOC103702393, LOC103703927, LOC103704118, LOC103704385, LOC103706674, LOC103709330, LOC103709608, LOC103711084, LOC103710960, LOC103711549, LOC103712075, LOC103712535, LOC103712762, LOC103713545, LOC103713835, LOC103714472, LOC103714695, LOC103716476, LOC103716808, LOC103717602, LOC103717815, LOC103718249, LOC103719122, LOC103718932, LOC103719668, LOC103720806, LOC103721018, LOC103721557, LOC103721824, LOC103722183, LOC103722712, LOC103723319, LOC103723689, LOC103723988, LOC103724107, LOC103724106, LOC103696854, LOC103721558, LOC103723217, LOC103696471, LOC103697090, LOC103698745, LOC103704776, LOC103709550, LOC103707017, LOC103711232, LOC103719450, LOC113463610, LOC103722293, LOC103720633 -> Cyclin A/B1/B2 associated events during G2/M transition, and Phosphatase complex
LOC103697180, LOC103698571, LOC103698720, LOC103698867, LOC103699344, LOC103702393, LOC103703927, LOC103704118, LOC103704385, LOC103706674, LOC103709608, LOC103711084, LOC103710960, LOC103711549, LOC103712075, LOC103712535, LOC103712762, LOC103713545, LOC103713835, LOC103714472, LOC103714695, LOC103716476, LOC103716808, LOC103717602, LOC103717815, LOC103718249, LOC103719122, LOC103718932, LOC103719668, LOC103720806, LOC103721018, LOC103721557, LOC103721824, LOC103722183, LOC103722712, LOC103723319, LOC103723689, LOC103723988, LOC103724107, LOC103724106, LOC103696854, LOC103721558, LOC103696471, LOC103697090, LOC103698745, LOC103704776, LOC103709550, LOC103711232, LOC113463610, LOC103720633 -> Cyclin A/B1/B2 associated events during G2/M transition, and Phosphatase complex
LOC103697180, LOC103698571, LOC103698720, LOC103702393, LOC103703927, LOC103709608, LOC103711084, LOC103710960, LOC103711549, LOC103712075, LOC103712762, LOC103714472, LOC103714695, LOC103716808, LOC103717602, LOC103717815, LOC103718932, LOC103720806, LOC103721018, LOC103721557, LOC103721824, LOC103723319, LOC103723988, LOC103724107, LOC103724106, LOC103696854, LOC103696471, LOC103704776, LOC103709550, LOC103711232 -> Cyclin A/B1/B2 associated events during G2/M transition, and Protein phosphatase 2A regulatory B subunit (B56 family)
LOC103697180, LOC103698571, LOC103698720, LOC103702393, LOC103703927, LOC103709608, LOC103711084, LOC103710960, LOC103711549, LOC103712075, LOC103712762, LOC103714695, LOC103716808, LOC103717602, LOC103717815, LOC103720806, LOC103721557, LOC103721824, LOC103724107, LOC103724106, LOC103696854, LOC103696471, LOC103704776, LOC103709550, LOC103711232 -> Cyclin A/B1/B2 associated events during G2/M transition
LOC103698571, LOC103702393, LOC103703927, LOC103709608, LOC103711084, LOC103712075, LOC103712762, LOC103714695, LOC103716808, LOC103717602, LOC103717815, LOC103720806, LOC103721824, LOC103724107, LOC103724106, LOC103696854, LOC103696471, LOC103704776, LOC103709550, LOC103711232 -> Cyclin A/B1/B2 associated events during G2/M transition
LOC103698571, LOC103702393, LOC103703927, LOC103709608, LOC103711084, LOC103712075, LOC103712762, LOC103716808, LOC103717602, LOC103717815, LOC103721824, LOC103724107, LOC103724106, LOC103696854, LOC103709550 -> Cyclin A/B1/B2 associated events during G2/M transition
LOC103702393, LOC103709608, LOC103711084, LOC103712762, LOC103717602, LOC103717815, LOC103721824, LOC103724106 -> Cyclin A/B1/B2 associated events during G2/M transition
LOC103698571, LOC103703927, LOC103712075, LOC103716808, LOC103724107, LOC103696854, LOC103709550 -> Cyclin A/B1/B2 associated events during G2/M transition
LOC103714695, LOC103720806, LOC103696471, LOC103704776, LOC103711232 -> Cyclin A/B1/B2 associated events during G2/M transition
LOC103698867, LOC103699344, LOC103706674, LOC103713545, LOC103713835, LOC103716476, LOC103718249, LOC103719122, LOC103719668, LOC103722183, LOC103723689, LOC103721558, LOC103697090, LOC103698745, LOC113463610, LOC103720633 -> Mixed, incl. Protein phosphatase binding, and Protein phosphatase 4 complex
LOC103698867, LOC103699344, LOC103706674, LOC103713545, LOC103719122, LOC103719668, LOC103723689, LOC103698745, LOC113463610, LOC103720633 -> Mixed, incl. Protein phosphatase 4 complex, and TAP42-like family
LOC103698867, LOC103699344, LOC103698745, LOC113463610, LOC103720633 -> Protein phosphatase 4 complex, and Phosphatase activator activity
